MapMan bin: Cellular respiration > glycolysis > cytosolic glycolysis > phosphofructokinase activities
Species: Helianthus annuus
Database: MapMan bin assignment (PLAZA 5.0)
Identifier: 2.1.1.1
Parent bin: Cellular respiration > glycolysis > cytosolic glycolysis
Child terms with annotated genes: Cellular respiration > glycolysis > cytosolic glycolysis > phosphofructokinase activities > ATP-dependent phosphofructokinase (5); Cellular respiration > glycolysis > cytosolic glycolysis > phosphofructokinase activities > pyrophosphate-dependent phosphofructokinase (8)

Cellular respiration > glycolysis > cytosolic glycolysis > phosphofructokinase activities > ATP-dependent phosphofructokinase (5):
- HanXRQChr03g0078011
- HanXRQChr04g0111111
- HanXRQChr06g0172111
- HanXRQChr07g0190021
- HanXRQChr08g0223231

Cellular respiration > glycolysis > cytosolic glycolysis > phosphofructokinase activities > pyrophosphate-dependent phosphofructokinase (8):
HanXRQChr16g0512491, HanXRQChr01g0006531, HanXRQChr10g0310151, HanXRQChr08g0216771, HanXRQChr01g0006541, HanXRQChr14g0427931, HanXRQChr17g0558271, HanXRQChr16g0516901
